Pathway: Ribosome - Luteibacter anthropi
KEGG pathway lanh03010
Organism: Luteibacter anthropi (Prokaryotes > Bacteria > other Gammaproteobacteria > Luteibacter)
The steps and any description are KEGG's general ones. This genome's genes are matched to them by orthology.
Class: Genetic Information Processing > Translation

[Genes]
* KR767_03970: 16S ribosomal RNA [K01977]
* KR767_05795: 16S ribosomal RNA [K01977]
* KR767_03955: 23S ribosomal RNA [K01980]
* KR767_05780: 23S ribosomal RNA [K01980]
* rrf (KR767_03950): 5S ribosomal RNA [K01985]
* rrf (KR767_05775): 5S ribosomal RNA [K01985]
* rpsA (KR767_14945): 30S ribosomal protein S1 [K02945]
* rpsB (KR767_12370): 30S ribosomal protein S2 [K02967]
* rpsC (KR767_02090): 30S ribosomal protein S3 [K02982]
* rpsD (KR767_02005): 30S ribosomal protein S4 [K02986]
* rpsE (KR767_02035): 30S ribosomal protein S5 [K02988]
* rpsF (KR767_20455): 30S ribosomal protein S6 [K02990]
* rpsG (KR767_02140): 30S ribosomal protein S7 [K02992]
* rpsH (KR767_02050): 30S ribosomal protein S8 [K02994]
* rpsI (KR767_09360): 30S ribosomal protein S9 [K02996]
* rpsJ (KR767_02125): 30S ribosomal protein S10 [K02946]
* rpsK (KR767_02010): 30S ribosomal protein S11 [K02948]
* rpsL (KR767_02145): 30S ribosomal protein S12 [K02950]
* rpsM (KR767_02015): 30S ribosomal protein S13 [K02952]
* rpsN (KR767_02055): 30S ribosomal protein S14 [K02954]
* rpsO (KR767_20895): 30S ribosomal protein S15 [K02956]
* rpsP (KR767_20410): 30S ribosomal protein S16 [K02959]
* rpsQ (KR767_02075): 30S ribosomal protein S17 [K02961]
* rpsR (KR767_20450): 30S ribosomal protein S18 [K02963]
* rpsS (KR767_02100): 30S ribosomal protein S19 [K02965]
* rpsT (KR767_13230): 30S ribosomal protein S20 [K02968]
* rpsU (KR767_08645): 30S ribosomal protein S21 [K02970]
* KR767_20305: 30S ribosomal protein THX [K19033]
* rplA (KR767_02170): 50S ribosomal protein L1 [K02863]
* rplB (KR767_02105): 50S ribosomal protein L2 [K02886]
* rplC (KR767_02120): 50S ribosomal protein L3 [K02906]
* rplD (KR767_02115): 50S ribosomal protein L4 [K02926]
* rplE (KR767_02060): 50S ribosomal protein L5 [K02931]
* rplF (KR767_02045): 50S ribosomal protein L6 [K02933]
* rplI (KR767_20445): 50S ribosomal protein L9 [K02939]
* rplJ (KR767_02165): 50S ribosomal protein L10 [K02864]
* rplK (KR767_02175): 50S ribosomal protein L11 [K02867]
* rplL (KR767_02160): 50S ribosomal protein L7/L12 [K02935]
* rplM (KR767_09355): 50S ribosomal protein L13 [K02871]
* rplN (KR767_02070): 50S ribosomal protein L14 [K02874]
* rplO (KR767_02025): 50S ribosomal protein L15 [K02876]
* rplP (KR767_02085): 50S ribosomal protein L16 [K02878]
* rplQ (KR767_01995): 50S ribosomal protein L17 [K02879]
* rplR (KR767_02040): 50S ribosomal protein L18 [K02881]
* rplS (KR767_20395): 50S ribosomal protein L19 [K02884]
* rplT (KR767_01280): 50S ribosomal protein L20 [K02887]
* rplU (KR767_13215): 50S ribosomal protein L21 [K02888]
* rplV (KR767_02095): 50S ribosomal protein L22 [K02890]
* rplW (KR767_02110): 50S ribosomal protein L23 [K02892]
* rplX (KR767_02065): 50S ribosomal protein L24 [K02895]
* KR767_02285: 50S ribosomal protein L25/general stress protein Ctc [K02897]
* rpmA (KR767_13220): 50S ribosomal protein L27 [K02899]
* rpmB (KR767_08750): 50S ribosomal protein L28 [K02902]
* rpmC (KR767_02080): 50S ribosomal protein L29 [K02904]
* rpmD (KR767_02030): 50S ribosomal protein L30 [K02907]
* KR767_09785: type B 50S ribosomal protein L31 [K02909]
* rpmF (KR767_21120): 50S ribosomal protein L32 [K02911]
* rpmG (KR767_08745): 50S ribosomal protein L33 [K02913]
* rpmH (KR767_06795): 50S ribosomal protein L34 [K02914]
* rpmI (KR767_01285): 50S ribosomal protein L35 [K02916]
* ykgO (KR767_18510): type B 50S ribosomal protein L36 [K02919]
